Organism: Cryobacterium cheniae. Proteins placed by automatic annotation (unreviewed entries).

Sub-pathway: (S)-lactate from pyruvate
Step 1 of 1: L-lactate dehydrogenase (EC 1.1.1.27). Genes: ldh (E3T23_01370, A0A4R8XWY8)
  (S)-lactate + NAD(+) = pyruvate + NADH + H(+) [RHEA:23444]

Pathway: pyruvate fermentation to lactate (fermentation) in Cryobacterium cheniae.
